Organism: Actinidia chinensis
Source: PlantRegMap
Method: promoter scan with the factor's binding motif, no further support

Genes with the motif in their promoter (1142):
Achn290361, Achn013501, Achn369431, Achn234291, Achn271551, Achn212131, Achn339031, Achn239021, Achn089471, Achn129351, Achn032361, Achn181741, Achn207731, Achn247301, Achn191131, Achn348711, Achn143571, Achn091511, Achn163361, Achn349921, Achn024501, Achn072671, Achn139861, Achn045481, Achn297341,
Achn211181, Achn335231, Achn144001, Achn310801, Achn064531, Achn128801, Achn254411, Achn023001, Achn375951, Achn153151, Achn334311, Achn100721, Achn019111, Achn092131, Achn003651, Achn077761, Achn203871, Achn242321, Achn338601, Achn267101, Achn003831, Achn025801, Achn234431, Achn286561, Achn277451,
Achn155501, Achn172071, Achn135331, Achn029271, Achn359001, Achn211901, Achn285001, Achn232711, Achn073201, Achn247141, Achn360101, Achn251511, Achn390861, Achn113101, Achn036481, Achn109191, Achn371691, Achn210561, Achn077321, Achn267761, Achn078421, Achn005411, Achn122791, Achn314191, Achn081191,
Achn247821, Achn063131, Achn028281, Achn063781, Achn373011, Achn223371, Achn369861, Achn074071, Achn256861, Achn058341, Achn191411, Achn281511, Achn236361, Achn091501, Achn055971, Achn045011, Achn201281, Achn105651, Achn321661, Achn330571, Achn126921, Achn284681, Achn378281, Achn283281, Achn062421,
Achn102391, Achn173721, Achn205471, Achn168461, Achn079011, Achn268161, Achn135031, Achn159131, Achn256761, Achn081501, Achn306901, Achn167451, Achn234561, Achn122501, Achn104551, Achn222451, Achn191571, Achn110861, Achn094771, Achn043981, Achn229661, Achn116661, Achn054391, Achn102701, Achn066951,
Achn005381, Achn014211, Achn068351, Achn027391, Achn025851, Achn372181, Achn033671, Achn223981, Achn096631, Achn371831, Achn354691, Achn220631, Achn144691, Achn189481, Achn266981, Achn379991, Achn293801, Achn005971, Achn240631, Achn334041, Achn075931, Achn025981, Achn076101, Achn062761, Achn048691,
Achn094111, Achn114221, Achn202761, Achn002391, Achn053601, Achn083461, Achn205401, Achn139041, Achn034401, Achn362421, Achn048801, Achn085051, Achn187901, Achn166151, Achn075611, Achn077631, Achn133001, Achn075101, Achn080951, Achn298991, Achn127471, Achn316381, Achn099311, Achn145011, Achn060591,
Achn354351, Achn373781, Achn074031, Achn353001, Achn090661, Achn172231, Achn203421, Achn158721, Achn153251, Achn383441, Achn282021, Achn104571, Achn223281, Achn131001, Achn108821, Achn317201, Achn260841, Achn295941, Achn104791, Achn282061, Achn278351, Achn152481, Achn000011, Achn235991, Achn182921,
Achn384701, Achn101791, Achn143331, Achn048351, Achn228641, Achn031301, Achn277471, Achn205361, Achn046911, Achn021451, Achn240781, Achn074221, Achn230111, Achn177381, Achn007611, Achn099441, Achn145531, Achn303191, Achn284221, Achn246661, Achn144571, Achn122461, Achn317181, Achn055691, Achn109621,
Achn310031, Achn263231, Achn286921, Achn246161, Achn378571, Achn093461, Achn340581, Achn262221, Achn021571, Achn201011, Achn076391, Achn126521, Achn053011, Achn304721, Achn003781, Achn212651, Achn254501, Achn161231, Achn176771, Achn314081, Achn016851, Achn126321, Achn368471, Achn025141, Achn302711,
Achn273801, Achn130751, Achn326561, Achn156141, Achn060981, Achn002361, Achn042681, Achn205431, Achn052981, Achn321771, Achn147481, Achn124271, Achn150541, Achn358531, Achn329291, Achn190201, Achn124831, Achn126201, Achn067501, Achn030081, Achn229941, Achn096451, Achn201851, Achn339471, Achn119921,
Achn317211, Achn083971, Achn274751, Achn038411, Achn187861, Achn063291, Achn377441, Achn202871, Achn318101, Achn282381, Achn269301, Achn182151, Achn158201, Achn385331, Achn100811, Achn192061, Achn081471, Achn097461, Achn079231, Achn355381, Achn167361, Achn146811, Achn006331, Achn278161, Achn309931,
Achn028461, Achn150221, Achn206731, Achn388101, Achn307991, Achn304711, Achn219891, Achn211361, Achn001951, Achn374161, Achn287111, Achn386981, Achn034951, Achn212661, Achn336941, Achn355031, Achn224341, Achn256351, Achn264951, Achn005851, Achn093991, Achn179071, Achn232821, Achn201081, Achn060571,
Achn005361, Achn190901, Achn283671, Achn136501, Achn372481, Achn069381, Achn045611, Achn059831, Achn322721, Achn133491, Achn038821, Achn386631, Achn026741, Achn268591, Achn015581, Achn155361, Achn169331, Achn205801, Achn278191, Achn045811, Achn075231, Achn262741, Achn224471, Achn154641, Achn008591,
Achn371981, Achn077441, Achn260371, Achn171431, Achn252801, Achn291261, Achn387211, Achn340681, Achn233581, Achn094551, Achn014341, Achn378731, Achn182171, Achn088041, Achn025661, Achn325331, Achn272721, Achn201751, Achn352361, Achn329961, Achn217661, Achn333961, Achn022061, Achn193261, Achn273381,
Achn212971, Achn338011, Achn148251, Achn328761, Achn243791, Achn234181, Achn010621, Achn090501, Achn336981, Achn003151, Achn261181, Achn263291, Achn315341, Achn217211, Achn118901, Achn303471, Achn203411, Achn096921, Achn233001, Achn356351, Achn222641, Achn346081, Achn219011, Achn304041, Achn349991,
Achn249601, Achn286981, Achn046461, Achn012901, Achn329651, Achn165941, Achn211911, Achn347011, Achn138711, Achn005921, Achn313181, Achn211931, Achn111501, Achn078011, Achn302231, Achn214861, Achn135041, Achn270371, Achn251831, Achn000121, Achn131111, Achn016081, Achn149071, Achn376441, Achn141161,
Achn334811, Achn032661, Achn231991, Achn173271, Achn043261, Achn130451, Achn229571, Achn233171, Achn121001, Achn112731, Achn165851, Achn119641, Achn388601, Achn194951, Achn060211, Achn273291, Achn256651, Achn150951, Achn107001, Achn000951, Achn025871, Achn234711, Achn358541, Achn220101, Achn038091,
Achn119901, Achn350981, Achn119091, Achn168861, Achn370781, Achn236751, Achn262621, Achn040611, Achn316321, Achn060541, Achn163501, Achn110501, Achn389851, Achn100691, Achn178611, Achn372771, Achn240661, Achn209671, Achn279691, Achn298811, Achn196281, Achn370561, Achn064921, Achn266371, Achn016811,
Achn235521, Achn095241, Achn112971, Achn044991, Achn166281, Achn011241, Achn168771, Achn259261, Achn379551, Achn371061, Achn047761, Achn351331, Achn284081, Achn227461, Achn101701, Achn118201, Achn243711, Achn316751, Achn187691, Achn214561, Achn220361, Achn039701, Achn257701, Achn168671, Achn299301,
Achn158121, Achn017951, Achn334581, Achn360641, Achn167811, Achn154651, Achn321361, Achn188631, Achn191721, Achn345101, Achn113331, Achn364251, Achn381381, Achn134651, Achn289361, Achn328591, Achn152441, Achn181141, Achn064341, Achn101011, Achn151581, Achn305691, Achn200021, Achn044131, Achn115221,
Achn095771, Achn138331, Achn351641, Achn140231, Achn373321, Achn174011, Achn343211, Achn003671, Achn354511, Achn380671, Achn078811, Achn221591, Achn276901, Achn017561, Achn147891, Achn055361, Achn232511, Achn383281, Achn246901, Achn113971, Achn219601, Achn359661, Achn249511, Achn262251, Achn053821,
Achn027801, Achn061431, Achn331701, Achn326591, Achn078231, Achn173401, Achn282301, Achn149841, Achn106951, Achn147311, Achn200071, Achn236851, Achn311741, Achn296011, Achn200411, Achn240131, Achn176821, Achn100611, Achn181951, Achn294931, Achn372831, Achn303151, Achn252851, Achn031911, Achn087031,
Achn330471, Achn163771, Achn347581, Achn098151, Achn050201, Achn094171, Achn250601, Achn076791, Achn036001, Achn051371, Achn199301, Achn356411, Achn012111, Achn297441, Achn339051, Achn310481, Achn132971, Achn219161, Achn240651, Achn113011, Achn372461, Achn044781, Achn136661, Achn326101, Achn036531,
Achn139401, Achn132911, Achn051131, Achn388071, Achn066941, Achn000681, Achn293891, Achn278591, Achn193911, Achn310161, Achn203351, Achn142711, Achn141751, Achn129221, Achn163721, Achn043071, Achn036381, Achn264101, Achn175211, Achn010441, Achn204531, Achn117931, Achn367541, Achn111641, Achn116621,
Achn151061, Achn214131, Achn115841, Achn149041, Achn297931, Achn139371, Achn121981, Achn340571, Achn163431, Achn378011, Achn183531, Achn039441, Achn190971, Achn172551, Achn161831, Achn252871, Achn307631, Achn024821, Achn060261, Achn086361, Achn237351, Achn329871, Achn261821, Achn067291, Achn285441,
Achn040921, Achn187071, Achn312121, Achn231041, Achn314151, Achn031721, Achn212411, Achn333781, Achn160651, Achn082141, Achn025311, Achn347441, Achn187651, Achn097951, Achn106911, Achn137841, Achn169751, Achn123631, Achn365161, Achn384391, Achn338381, Achn070771, Achn066501, Achn326431, Achn363801,
Achn129601, Achn375881, Achn288411, Achn347801, Achn380641, Achn256261, Achn305451, Achn318951, Achn119341, Achn126631, Achn247401, Achn262381, Achn198131, Achn195411, Achn286931, Achn219201, Achn123411, Achn013171, Achn268061, Achn099131, Achn259211, Achn324611, Achn062631, Achn038501, Achn325361,
Achn012911, Achn014141, Achn348151, Achn334731, Achn077931, Achn232791, Achn313601, Achn205961, Achn225611, Achn005131, Achn122221, Achn094251, Achn071861, Achn329821, Achn166661, Achn379901, Achn119721, Achn181921, Achn186921, Achn214741, Achn351111, Achn213031, Achn322951, Achn317281, Achn195851,
Achn246221, Achn024811, Achn141921, Achn033021, Achn301991, Achn179941, Achn194161, Achn165831, Achn303591, Achn341261, Achn292161, Achn191691, Achn259101, Achn059671, Achn275101, Achn387551, Achn258761, Achn035191, Achn006711, Achn146121, Achn151511, Achn381761, Achn143111, Achn229701, Achn235171,
Achn229061, Achn189781, Achn143581, Achn194551, Achn167651, Achn233741, Achn278421, Achn193711, Achn057461, Achn248311, Achn120521, Achn140251, Achn331891, Achn093781, Achn318871, Achn173581, Achn027171, Achn134171, Achn007051, Achn153951, Achn224431, Achn377701, Achn165981, Achn305061, Achn328501,
Achn025841, Achn349811, Achn352231, Achn002051, Achn145251, Achn285631, Achn369801, Achn027321, Achn112941, Achn025831, Achn035041, Achn023981, Achn034321, Achn165111, Achn047041, Achn043531, Achn320501, Achn070511, Achn323001, Achn217361, Achn306991, Achn197821, Achn240771, Achn383611, Achn224051,
Achn245701, Achn152871, Achn350861, Achn184151, Achn040461, Achn283761, Achn133991, Achn120251, Achn339441, Achn089201, Achn186591, Achn044571, Achn169111, Achn109971, Achn261161, Achn383451, Achn220421, Achn234771, Achn261651, Achn286371, Achn163681, Achn177591, Achn389021, Achn380971, Achn198101,
Achn004751, Achn248451, Achn346231, Achn373971, Achn141401, Achn160321, Achn135021, Achn280081, Achn319321, Achn177621, Achn318091, Achn297261, Achn169181, Achn226981, Achn015271, Achn247341, Achn131281, Achn250591, Achn234541, Achn010871, Achn119491, Achn194431, Achn010021, Achn073081, Achn236091,
Achn102161, Achn257821, Achn226991, Achn117191, Achn139831, Achn106511, Achn131701, Achn342301, Achn359811, Achn305181, Achn275521, Achn114941, Achn337741, Achn276461, Achn355391, Achn336361, Achn141061, Achn370191, Achn093871, Achn219411, Achn199411, Achn296651, Achn080941, Achn213161, Achn094451,
Achn131091, Achn229991, Achn212571, Achn173241, Achn110621, Achn081511, Achn033101, Achn103921, Achn055271, Achn088351, Achn235371, Achn204461, Achn306471, Achn114011, Achn208141, Achn166701, Achn369501, Achn364641, Achn260951, Achn072151, Achn164561, Achn053081, Achn383641, Achn035081, Achn040641,
Achn152621, Achn262321, Achn103641, Achn172621, Achn135571, Achn223411, Achn235841, Achn364791, Achn106231, Achn258821, Achn108901, Achn199111, Achn091491, Achn340031, Achn201071, Achn368931, Achn012741, Achn287241, Achn337241, Achn111701, Achn150281, Achn229181, Achn287751, Achn139651, Achn123251,
Achn232271, Achn100601, Achn191171, Achn238871, Achn244691, Achn177261, Achn096111, Achn293731, Achn008211, Achn209701, Achn136021, Achn203381, Achn263711, Achn045221, Achn251851, Achn024361, Achn087251, Achn324241, Achn221421, Achn386661, Achn226931, Achn104941, Achn164761, Achn298881, Achn024991,
Achn269781, Achn374191, Achn299671, Achn325311, Achn109991, Achn055171, Achn155231, Achn353551, Achn350961, Achn151501, Achn193081, Achn287801, Achn117211, Achn220331, Achn303231, Achn278011, Achn301851, Achn162051, Achn095841, Achn106321, Achn115051, Achn290041, Achn084501, Achn244991, Achn145321,
Achn029541, Achn363511, Achn119391, Achn070391, Achn152891, Achn117941, Achn178911, Achn045171, Achn167061, Achn041801, Achn348911, Achn025971, Achn021661, Achn191891, Achn226841, Achn262811, Achn170551, Achn011091, Achn386131, Achn046781, Achn031641, Achn092541, Achn100371, Achn172271, Achn279911,
Achn113961, Achn152951, Achn065871, Achn076211, Achn039871, Achn289441, Achn150431, Achn032761, Achn373851, Achn353131, Achn322281, Achn171791, Achn284611, Achn110741, Achn088531, Achn261761, Achn204281, Achn195341, Achn308121, Achn190431, Achn311521, Achn299681, Achn207251, Achn313081, Achn258001,
Achn114731, Achn135281, Achn241591, Achn060701, Achn379561, Achn173011, Achn383301, Achn262091, Achn139761, Achn285741, Achn182861, Achn358621, Achn378611, Achn110811, Achn171451, Achn341181, Achn199041, Achn297631, Achn098191, Achn043411, Achn141051, Achn284051, Achn346151, Achn356061, Achn015101,
Achn054241, Achn198891, Achn053951, Achn282261, Achn058951, Achn302331, Achn152131, Achn189231, Achn252891, Achn084511, Achn240461, Achn056481, Achn076021, Achn329151, Achn160601, Achn151811, Achn385811, Achn344701, Achn284371, Achn000391, Achn246811, Achn174171, Achn144581, Achn137041, Achn012941,
Achn067771, Achn308201, Achn226531, Achn233491, Achn113321, Achn250081, Achn211781, Achn388461, Achn111301, Achn003241, Achn023581, Achn204271, Achn025261, Achn148921, Achn033491, Achn082351, Achn230661, Achn297381, Achn040241, Achn213691, Achn169491, Achn016971, Achn255551, Achn178031, Achn021441,
Achn005961, Achn118981, Achn292571, Achn108251, Achn319101, Achn017071, Achn163591, Achn374111, Achn388001, Achn048911, Achn108771, Achn014671, Achn365891, Achn152301, Achn056671, Achn082491, Achn245321, Achn214171, Achn190061, Achn042461, Achn317511, Achn007411, Achn109611, Achn121131, Achn143771,
Achn211651, Achn174231, Achn317871, Achn134531, Achn071341, Achn386801, Achn110021, Achn306651, Achn241151, Achn014901, Achn021601, Achn354821, Achn370091, Achn273981, Achn315611, Achn011611, Achn121851

Regulon: Achn173651 targets
